Solute transport > carrier-mediated transport > APC superfamily > AAAP family > gamma-aminobutyric acid transporter (GAT)
Aquilegia oxysepala, MapMan bin assignment (PLAZA 5.0)

Identifier: 24.2.3.4.6
Parent bin: Solute transport > carrier-mediated transport > APC superfamily > AAAP family

Genes assigned to this bin (5):
Aqoxy7G00144, Aqoxy2G01467, Aqoxy1G00960, Aqoxy2G01469, Aqoxy7G02721
